Organism: Glycine max
Source: MapMan bin assignment (PLAZA 5.0)

Molybdopterin sulfurase (1):
LOC100787334

MapMan bin: Coenzyme metabolism > molybdenum cofactor biosynthesis > modification
Identifier: 7.1.4
Parent bin: Coenzyme metabolism > molybdenum cofactor biosynthesis
Child terms with annotated genes: Coenzyme metabolism > molybdenum cofactor biosynthesis > modification > molybdopterin sulfurase (ABA3) (1)
